Organism: Pteropus alecto. Proteins placed by automatic annotation (unreviewed entries).

Sub-pathway: xanthine from guanine
Step 1 of 1: guanine deaminase (EC 3.5.4.3). Genes: PAL_GLEAN10021090 (L5K5T4)
  guanine + H2O + H(+) = xanthine + NH4(+) [RHEA:14665]

Pathway: guanine degradation (purine metabolism) in Pteropus alecto.
